Oxidoreductases: acting on a peroxide as acceptor (EC 1.11) in the metabolic network seed_Seed100226_1 of Streptomyces coelicolor (strain ATCC BAA-471 / A3(2) / M145)

- hydrogen peroxide reductase (thioredoxin) (rxn09296): H2O2 + Thioredoxin => trdox + 2 H2O [cytoplasm]. Genes: peg.852 or peg.3846 or peg.5390. EC 1.11.1.-
- hydrogen-peroxide:hydrogen-peroxide oxidoreductase (rxn00006): 2 H2O2 => O2 + 2 H2O [cytoplasm]. Genes: peg.353 or peg.531 or peg.6149 or peg.7521. EC 1.11.1.6, 1.11.1.21
